Organism: Solanum lycopersicum
Source: MapMan bin assignment (MapMan store resource 539)

Genes assigned to this bin (1):
- MYB80 (transcription factor MYB80)

MapMan bin: Cell wall organisation > sporopollenin > biosynthesis > transcriptional key regulator (MS188)
Identifier: 21.8.1.2
Parent bin: Cell wall organisation > sporopollenin > biosynthesis
